MapMan bin: Vesicle trafficking > ER export trafficking > Coat protein II (COPII) coatomer machinery
Species: Asparagus officinalis
Database: MapMan bin assignment (PLAZA 5.0)
Identifier: 22.1.1
Parent bin: Vesicle trafficking > ER export trafficking
Child terms with annotated genes: Vesicle trafficking > ER export trafficking > Coat protein II (COPII) coatomer machinery > coat protein complex (12); Vesicle trafficking > ER export trafficking > Coat protein II (COPII) coatomer machinery > coat protein recruiting (6)

Vesicle trafficking > ER export trafficking > Coat protein II (COPII) coatomer machinery > coat protein complex (12):
evm.TU.AsparagusV1_04.1369.V1.1 evm.TU.AsparagusV1_08.822.V1.1 evm.TU.AsparagusV1_01.2775.V1.1 evm.TU.AsparagusV1_05.2941.V1.1 evm.TU.AsparagusV1_08.2020.V1.1 evm.TU.AsparagusV1_07.1668.V1.1 evm.TU.AsparagusV1_01.362.V1.1 evm.TU.AsparagusV1_06.620.V1.1 evm.TU.AsparagusV1_01.2553.V1.1 evm.TU.AsparagusV1_05.408.V1.1 evm.TU.AsparagusV1_10.531.V1.1 evm.TU.AsparagusV1_10.511.V1.1

Vesicle trafficking > ER export trafficking > Coat protein II (COPII) coatomer machinery > coat protein recruiting (6):
- evm.TU.AsparagusV1_01.1665.V1.1
- evm.TU.AsparagusV1_01.1466.V1.1
- evm.TU.AsparagusV1_08.199.V1.1
- evm.TU.AsparagusV1_08.3200.V1.1
- evm.TU.AsparagusV1_07.1283.V1.1
- evm.TU.AsparagusV1_05.148.V1.1
